Pathway: Carbapenem biosynthesis - Tatumella citrea
KEGG pathway tci00332
Organism: Tatumella citrea (Prokaryotes > Bacteria > Enterobacteria > Tatumella)
Projected from a reference pathway through KEGG orthologs, so not all of it need apply to this organism.
Class: Metabolism > Biosynthesis of other secondary metabolites

Carbapenems are broad-spectrum beta-lactam antibiotics, which are often considered as the antibiotics of last resort. A naturally occurring carbapenem, thienamycin, was first discovered in Streptomyces cattleya. This diagram shows how a simple carbapenem, carbapenem-3-carboxylate, is synthesized from malonyl-CoA and pyrroline-5-carboxylate. For structurally complex carbapenems, such as thienamycin, olivanic acid, epi-thienamycin and carbapenems of the OA-6129 group, uncertainty remains about the mechanism and timing for the inversion of the C-5 carbapenam bridgehead, the desaturation of the C-2/C-3 bond and the attachment of the C-2 and C-6 side chains.

Reactions:
- L-Glutamate => L-Glutamyl 5-phosphate. ATP + L-Glutamate <=> ADP + L-Glutamyl 5-phosphate (R00239, EC 2.7.2.11). Catalysed by glutamate 5-kinase: A7K98_15485.
- L-Glutamyl 5-phosphate => L-Glutamate 5-semialdehyde. L-Glutamate 5-semialdehyde + Orthophosphate + NADP+ <=> L-Glutamyl 5-phosphate + NADPH + H+ (R03313, EC 1.2.1.41). Catalysed by glutamate-5-semialdehyde dehydrogenase: A7K98_15480.

Compounds on the reference map, across all species:
CoA; L-Glutamate; Malonyl-CoA; L-Cysteine; L-Proline; Pantetheine; Pantetheine 4'-phosphate; L-Glutamate 5-semialdehyde; L-Glutamyl 5-phosphate; (S)-1-Pyrroline-5-carboxylate; Thienamycin; (5R)-Carbapen-2-em-3-carboxylate; Epithienamycin E; (2S,5S)-trans-Carboxymethylproline; (3S,5S)-Carbapenam-3-carboxylic acid; 8-Dehydroxythienamycin; Northienamycin; OA-6129 B1; OA-6129 B2; N-Acetylthienamycin; Epithienamycin F; OA-6129 A; OA-6129 C; MM 4550; Deacetylepithienamycin F; C20817; C20818; C20819; 2,3-Dihydrothienamycin; C20821; C20822; C20823

Related pathways:
- Arginine and proline metabolism
